Organism: Streptomyces pactum. Proteins placed by automatic annotation (unreviewed entries).

Sub-pathway: L-homocysteine from S-adenosyl-L-homocysteine
Step 1 of 1: adenosylhomocysteinase (EC 3.13.2.1). Genes: ahcY (B1H29_22395, A0A1S6JBY4)
  S-adenosyl-L-homocysteine + H2O = L-homocysteine + adenosine [RHEA:21708]

Pathway: L-homocysteine biosynthesis (amino-acid biosynthesis) in Streptomyces pactum.
